Protoporphyrin-IX biosynthesis in Alicyclobacillus tolerans

Class: Porphyrin-containing compound metabolism. Proteins placed by automatic annotation (unreviewed entries).

Sub-pathway: 5-aminolevulinate from L-glutamyl-tRNA(Glu)
Step 1 of 2: glutamyl-tRNA reductase (EC 1.2.1.70). Genes: hemA (SAMN05443507_12063, A0A1M6UQ41)
  (S)-4-amino-5-oxopentanoate + tRNA(Glu) + NADP(+) = L-glutamyl-tRNA(Glu) + NADPH + H(+) [RHEA:12344]
Step 2 of 2: glutamate-1-semialdehyde 2,1-aminomutase (EC 5.4.3.8). Genes: hemL (SAMN05443507_101126, A0A1M6K244), hemL (SAMN05443507_12068, A0A1M6UQJ4)
  (S)-4-amino-5-oxopentanoate = 5-aminolevulinate [RHEA:14265]

Sub-pathway: coproporphyrinogen-III from 5-aminolevulinate
Step 1 of 4: porphobilinogen synthase (EC 4.2.1.24). Genes: SAMN05443507_12067 (A0A1M6UQS5)
  2 5-aminolevulinate = porphobilinogen + 2 H2O + H(+) [RHEA:24064]
Step 3 of 4: uroporphyrinogen-III synthase (EC 4.2.1.75). Genes: SAMN05443507_12066 (A0A1M6UQJ7)
  hydroxymethylbilane = uroporphyrinogen III + H2O [RHEA:18965]
Step 4 of 4: uroporphyrinogen decarboxylase (EC 4.1.1.37). Genes: hemE (SAMN05443507_101162, A0A1M6K6K4)
  uroporphyrinogen III + 4 H(+) = coproporphyrinogen III + 4 CO2 [RHEA:19865]
